A KEGG organism pathway
Organism: Xanthomonas perforans (Prokaryotes > Bacteria > other Gammaproteobacteria > Xanthomonas)
The steps and any description are KEGG's general ones. This genome's genes are matched to them by orthology.

Reactions:
  2,3-Dihydroxybenzoate => Enterochelin. 6 ATP + 3 2,3-Dihydroxybenzoate + 3 L-Serine <=> Enterochelin + 6 AMP + 6 Diphosphate (R07644, EC 6.3.2.14). Catalysed by L-serine---[L-seryl-carrier protein] ligase: BJD13_19345.

Name of this pathway: Biosynthesis of siderophore group nonribosomal peptides - Xanthomonas perforans
KEGG pathway xpe01053
Class: Metabolism > Metabolism of terpenoids and polyketides
